# DNA replication - Porcisia hertigi
KEGG pathway phet03030
Organism: Porcisia hertigi (Eukaryotes > Protists > Euglenozoa > Kinetoplasts)
Genes are placed on KEGG's reference pathway by orthology. The organism may not use every step.
Class: Genetic Information Processing > Replication and repair

A complex network of interacting proteins and enzymes is required for DNA replication. Generally, DNA replication follows a multistep enzymatic pathway. At the DNA replication fork, a DNA helicase (DnaB or MCM complex) precedes the DNA synthetic machinery and unwinds the duplex parental DNA in cooperation with the SSB or RPA. On the leading strand, replication occurs continuously in a 5 to 3 direction, whereas on the lagging strand, DNA replication occurs discontinuously by synthesis and joining of short Okazaki fragments. In prokaryotes, the leading strand replication apparatus consists of a DNA polymerase (pol III core), a sliding clamp (beta), and a clamp loader (gamma delta complex). The DNA primase (DnaG) is needed to form RNA primers. Normally, during replication of the lagging-strand DNA template, an RNA primer is removed either by an RNase H or by the 5 to 3 exonuclease activity of DNA pol I, and the DNA ligase joins the Okazaki fragments. In eukaryotes, three DNA polymerases (alpha, delta, and epsilon) have been identified. DNA primase forms a permanent complex with DNA polymerase alpha. PCNA and RFC function as a clamp and a clamp loader. FEN 1 and RNase H1 remove the RNA from the Okazaki fragments and DNA ligase I joins the DNA.

## Genes
  JKF63_05569 (94291603): DNA replication licensing factor MCM5 [K02209; EC 5.6.2.3]
  JKF63_02660 (94288761): DNA replication licensing factor MCM7 [K02210; EC 5.6.2.3]
  JKF63_06826 (94292851): DNA replication licensing factor MCM4 [K02212; EC 5.6.2.3]
  JKF63_05362 (94291402): DNA polymerase alpha subunit A [K02320; EC 2.7.7.7]
  JKF63_02534 (94288636): DNA polymerase alpha subunit B [K02321]
  JKF63_01436 (94287560): DNA polymerase epsilon subunit 1 [K02324; EC 2.7.7.7]
  JKF63_01166 (94287291): DNA polymerase epsilon subunit 2 [K02325; EC 2.7.7.7]
  JKF63_02196 (94288314): DNA polymerase delta subunit 1 [K02327; EC 2.7.7.7]
  JKF63_04642 (94290700): DNA polymerase delta subunit 2 [K02328]
  JKF63_03506 (94289585): DNA replication licensing factor MCM2 [K02540; EC 5.6.2.3]
  JKF63_02301 (94288418): DNA replication licensing factor MCM3 [K02541; EC 5.6.2.3]
  JKF63_03664 (94289741): DNA replication licensing factor MCM6 [K02542; EC 5.6.2.3]
  JKF63_04369 (94290432): DNA primase small subunit [K02684; EC 2.7.7.102]
  JKF63_07699 (94293707): DNA primase large subunit [K02685]
  JKF63_01642 (94287765): ribonuclease HI [K03469; EC 3.1.26.4]
  JKF63_07101 (94293119): ribonuclease HI [K03469; EC 3.1.26.4]
  JKF63_00029 (94286160): ribonuclease HII [K03470; EC 3.1.26.4]
  JKF63_06196 (94292223): ribonuclease HII [K03470; EC 3.1.26.4]
  JKF63_03190 (94289288): flap endonuclease-1 [K04799; EC 3.1.-.-]
  JKF63_06175 (94292203): proliferating cell nuclear antigen [K04802]
  JKF63_03605 (94289683): replication factor A1 [K07466]
  JKF63_06069 (94292098): replication factor A2 [K10739]
  JKF63_00060 (94286190): ribonuclease H2 subunit A [K10743; EC 3.1.26.4]
  JKF63_03136 (94289234): DNA ligase 1 [K10747; EC 6.5.1.1, 6.5.1.6, 6.5.1.7]
  JKF63_05577 (94291611): replication factor C subunit 1 [K10754]
  JKF63_03050 (94289149): replication factor C subunit 2/4 [K10755]
  JKF63_03217 (94289314): replication factor C subunit 2/4 [K10755]
  JKF63_00966 (94287092): replication factor C subunit 3/5 [K10756]
  JKF63_01326 (94287450): replication factor C subunit 3/5 [K10756]
